A KEGG organism pathway
Organism: Seriola lalandi dorsalis (Yellowtail amberjack) (Eukaryotes > Animals > Fishes > other Teleostei)
Genes are placed on KEGG's reference pathway by orthology. The organism may not use every step.

Reactions:
  L-Cysteine => 3-Sulfino-L-alanine. L-Cysteine + Oxygen <=> 3-Sulfino-L-alanine (R00893, EC 1.13.11.20). Catalysed by cysteine dioxygenase: cdo1 (111665984).
  L-Cysteate => Taurine. L-Cysteate <=> Taurine + CO2 (R01682, EC 4.1.1.15, 4.1.1.29). Catalysed by glutamate decarboxylase: 111646408, gad1 (111653051), gad1b (111666548), gad2 (111673653); sulfinoalanine decarboxylase / aspartate 1-decarboxylase: csad (111668896).
  Taurine => 5-L-Glutamyl-taurine. (5-L-Glutamyl)-peptide + Taurine <=> Peptide + 5-L-Glutamyl-taurine (R01687, EC 2.3.2.2). Catalysed by gamma-glutamyltranspeptidase / glutathione hydrolase: 111649277, ggt7 (111669038), 111671569; gamma-glutamyltranspeptidase / glutathione hydrolase / leukotriene-C4 hydrolase: ggt5a (111645108), ggt5b (111655165), ggt1b (111655181).
  Taurine => Taurocholate. Choloyl-CoA + Taurine <=> CoA + Taurocholate (R03720, EC 2.3.1.65). Catalysed by bile acid-CoA:amino acid N-acyltransferase: 111667779.
  3-Sulfino-L-alanine => Hypotaurine. 3-Sulfino-L-alanine <=> Hypotaurine + CO2 (R02466, EC 4.1.1.15, 4.1.1.29). Catalysed by glutamate decarboxylase: 111646408, gad1, gad1b, gad2; sulfinoalanine decarboxylase / aspartate 1-decarboxylase: csad.
  Hypotaurine => Taurine. Hypotaurine + NADPH + H+ + Oxygen <=> Taurine + NADP+ + H2O (R12959, EC 1.8.1.-). Catalysed by dimethylaniline monooxygenase (N-oxide forming) / hypotaurine monooxygenase: 111671606, 111671640, 111671641, 111671942, 111671945.
  Cysteamine => Hypotaurine. Cysteamine + Oxygen <=> Hypotaurine (R02467, EC 1.13.11.19). Catalysed by cysteamine dioxygenase: adob (111653567), adoa (111664279).

The pathway described above: Taurine and hypotaurine metabolism - Seriola lalandi dorsalis (Yellowtail amberjack)
KEGG pathway slal00430
Class: Metabolism > Metabolism of other amino acids
